Glutathione metabolism in Methanosphaera stadtmanae DSM 3091
Subsystem of AGORA2 Methanosphaera stadtmanae DSM 3091, a genome-scale metabolic model of Methanosphaera stadtmanae DSM 3091, version 2.01. It holds 3 reactions and 3 genes.
Reactions are grouped by the subsystem they have in other AGORA2 strains.

1. Alanyl Aminopeptidase (Cys-Gly) (AMPTASECG), EC 3.4.11.1, 3.4.11.2, 3.4.11.23, 3.4.13.-, 3.4.13.18
   L-cysteinylglycine + H2O → L-cysteine + Glycine  (cytoplasm)
   Genes: g.948.peg.466 or g.948.peg.527

2. Gamma-Glutamylcysteine Synthetase (GLUCYS), EC 6.3.2.2
   ATP + L-cysteine + L-glutamate → ADP + gamma-L-Glutamyl-L-cysteine + H+ + phosphate  (cytoplasm)
   Genes: g.948.peg.919

3. Gamma-glutamyltransferase (GGTA), EC 2.3.2.2
   L-cysteinylglycine + L-glutamate → Reduced glutathione + H2O  (cytoplasm)